Fructose and mannose metabolism in Coprococcus eutactus ERR2221154
Subsystem of AGORA2 Coprococcus eutactus ERR2221154, a genome-scale metabolic model of Coprococcus eutactus ERR2221154, version 2.01. It holds 5 reactions and 11 genes.

1. D-Fructose 1-Phosphate D-Glyceraldehyde-3-Phosphate-Lyase, EC 4.1.2.13
   D-Fructose 1-phosphate <-> Dihydroxyacetone phosphate + D-Glyceraldehyde  (cytosol)
   Genes: ERR2221154.contigs.RAST.CDS.1249

2. Hexokinase (D-Mannose:ATP), EC 2.7.1.1, 2.7.1.7
   ATP + D-Mannose -> ADP + H+ + D-Mannose 6-phosphate  (cytosol)

3. Mannose-6-Phosphate Isomerase, EC 5.3.1.8
   D-Mannose 6-phosphate <-> D-Fructose 6-phosphate  (cytosol)
   Genes: ERR2221154.contigs.RAST.CDS.2913 or ERR2221154.contigs.RAST.CDS.2032

4. Hexokinase (D-Fructose:ATP), EC 2.7.1.1, 2.7.1.4
   ATP + D-Fructose -> ADP + D-Fructose 6-phosphate + H+  (cytosol)
   Genes: ERR2221154.contigs.RAST.CDS.2671 or ERR2221154.contigs.RAST.CDS.249 or ERR2221154.contigs.RAST.CDS.1663

5. Alpha-galactosidase (EC 3.2.1.22)
   H2O + mannotriose (beta-1,4) <-> D-Galactose + Melibiose  (cytosol)
   Genes: ERR2221154.contigs.RAST.CDS.2022 or ERR2221154.contigs.RAST.CDS.390 or ERR2221154.contigs.RAST.CDS.613 or ERR2221154.contigs.RAST.CDS.2082 or ERR2221154.contigs.RAST.CDS.1321

Genes: ERR2221154.contigs.RAST.CDS.1249, ERR2221154.contigs.RAST.CDS.2671, ERR2221154.contigs.RAST.CDS.249, ERR2221154.contigs.RAST.CDS.1663, ERR2221154.contigs.RAST.CDS.2913, ERR2221154.contigs.RAST.CDS.2032, ERR2221154.contigs.RAST.CDS.2022, ERR2221154.contigs.RAST.CDS.390, ERR2221154.contigs.RAST.CDS.613, ERR2221154.contigs.RAST.CDS.2082, ERR2221154.contigs.RAST.CDS.1321